EMBL GEMs Pseudomonas fulva 12 X: Nucleotide Salvage Pathway
Organism: Pseudomonas fulva 12 X
86 reactions and 63 genes.
The model file names no subsystems; reactions are grouped by the subsystem or pathway that their identifiers have in BiGG, VMH, KEGG or MetaCyc, so a group may be only a fragment of its pathway.

reaction | equation | compartment | EC | gene rule | PMID
ADK1: Adenylate kinase | AMP + ATP <-> 2 ADP | cytosol | 2.7.4.3 | WP_013790274.1 | -
ADNCYC: Adenylate cyclase | ATP -> CAMP + Diphosphate | cytosol | 4.6.1.1 | WP_013789512.1 or WP_013790371.1 or WP_013791094.1 or WP_013793501.1 | -
PDE1: 3',5'-cyclic-nucleotide phosphodiesterase | CAMP + H2O -> AMP + H+ | cytosol | 3.1.4.53 | WP_013790488.1 or WP_013790750.1 or WP_081470757.1 | -
ADPRDP: ADPribose diphosphatase | ADPribose + H2O -> AMP + 2 H+ + Alpha-D-Ribose 5-phosphate | cytosol | 3.6.1.13 | WP_013793076.1 or WP_013793147.1 or WP_013793234.1 | -
AMPN: AMP nucleosidase | AMP + H2O -> Adenine + Alpha-D-Ribose 5-phosphate | cytosol | 3.2.2.4 | WP_013789901.1 | -
ADPT: Adenine phosphoribosyltransferase | Adenine + 5-Phospho-alpha-D-ribose 1-diphosphate -> AMP + Diphosphate | cytosol | 2.4.2.8 | WP_013791969.1 | -
AP4AS: Ap4A synthetase | 2 ATP + H+ -> P1,P4-Bis(5'-adenosyl) tetraphosphate + Diphosphate | cytosol | 2.7.7 | - | -
AP4AH: Ap4A hydrolase | P1,P4-Bis(5'-adenosyl) tetraphosphate + H2O -> 2 ADP + 2 H+ | cytosol | 3.6.1.41 | WP_013793027.1 | -
ATPHs: ATP amine hydrolysis (spontaneous) | ATP + H+ + H2O -> ITP + Ammonium | cytosol | 3.5.4.18 | none (spontaneous) | -
ADK4: Adentylate kinase (ITP) | AMP + ITP <-> ADP + IDP | cytosol | - | - | -
NTP10: Nucleoside-triphosphatase (ITP) | H2O + ITP -> H+ + IDP + Phosphate | cytosol | 3.6.1.5 | WP_013793192.1 | -
NTPP9: Nucleoside triphosphate pyrophosphorylase (itp) | H2O + ITP -> H+ + IMP + Diphosphate | cytosol | 3.6.1.8 | WP_041705675.1 | -
NTD11: 5'-nucleotidase (IMP) | H2O + IMP -> Inosine + Phosphate | cytosol | 3.1.3.5 | WP_013792488.1 | -
INSH: Inosine hydrolase | H2O + Inosine -> Hypoxanthine + D-Ribose | cytosol | 3.2.2.8 | - | -
HXAND: Hypoxanthine dehydrogenase | H2O + Hypoxanthine + NAD+ -> H+ + NADH + Xanthine | cytosol | 1.17.1.4 | WP_013792575.1 | -
XAND: Xanthine dehydrogenase | H2O + NAD+ + Xanthine -> H+ + NADH + Urate | cytosol | 1.17.1.4 | WP_013792575.1 | -
XPPT: Xanthine phosphoribosyltransferase | 5-Phospho-alpha-D-ribose 1-diphosphate + Xanthine -> Diphosphate + Xanthosine 5'-phosphate | cytosol | 2.4.2.8 | WP_013789825.1 | -
NTD10: 5'-nucleotidase (XMP) | H2O + Xanthosine 5'-phosphate -> Phosphate + Xanthosine | cytosol | 3.1.3.5 | WP_013792488.1 | -
HXPRT: Hypoxanthine phosphoribosyltransferase (Hypoxanthine) | Hypoxanthine + 5-Phospho-alpha-D-ribose 1-diphosphate -> IMP + Diphosphate | cytosol | 2.4.2.8 | WP_013790053.1 | -
INSK: Insosine kinase | ATP + Inosine -> ADP + H+ + IMP | cytosol | 2.7.1.73 | - | -
CSND: Cytosine deaminase | Cytosine + H+ + H2O -> Ammonium + Uracil | cytosol | 3.5.4.1 | WP_013790671.1 or WP_041705817.1 | -
UPPRT: Uracil phosphoribosyltransferase | 5-Phospho-alpha-D-ribose 1-diphosphate + Uracil -> Diphosphate + UMP | cytosol | 2.4.2.9 | WP_013789442.1 or WP_013790052.1 | -
NTD2: 5'-nucleotidase (UMP) | H2O + UMP -> Phosphate + Uridine | cytosol | 3.1.3.5 | WP_013789503.1 or WP_013792488.1 | -
URIK1: Uridine kinase  ATPUridine | ATP + Uridine -> ADP + H+ + UMP | cytosol | 2.7.1.48 | - | -
UMPK: UMP kinase | ATP + UMP <-> ADP + UDP | cytosol | 2.7.4.4 | WP_013792516.1 or WP_041706328.1 | -
CYTK1: Cytidylate kinase (CMP) | ATP + CMP <-> ADP + CDP | cytosol | 2.7.4.25 | WP_041706328.1 | -
NDPK3: Nucleoside-diphosphate kinase (ATP:CDP) | ATP + CDP <-> ADP + CTP | cytosol | 2.7.4.6 | WP_013792385.1 | -
NTP5: Nucleoside-triphosphatase (CTP) | CTP + H2O -> CDP + H+ + Phosphate | cytosol | 3.6.1.5 | WP_013793192.1 | -
RNDR3: Ribonucleoside-diphosphate reductase (CDP) | CDP + Reduced thioredoxin -> DCDP + H2O + Oxidized thioredoxin | cytosol | 1.17.4.1 | WP_013789608.1 or (WP_013790885.1 and WP_013790886.1) | -
CYTK2: Cytidylate kinase (dCMP) | ATP + DCMP <-> ADP + DCDP | cytosol | 2.7.4.25 | WP_041706328.1 | -
NDPK7: Nucleoside-diphosphate kinase (ATP:dCDP) | ATP + DCDP <-> ADP + DCTP | cytosol | 2.7.4.6 | WP_013792385.1 | -
DCTPD: DCTP deaminase | DCTP + H+ + H2O -> DUTP + Ammonium | cytosol | 3.5.4.13 | WP_013792448.1 | -
DUTPDP: DUTP diphosphatase | DUTP + H2O -> DUMP + H+ + Diphosphate | cytosol | 3.6.1.23 | WP_013793379.1 | -
NTD1: 5'-nucleotidase (dUMP) | DUMP + H2O -> Deoxyuridine + Phosphate | cytosol | 3.1.3.89 | WP_013789503.1 | -
DURIK1: Deoxyuridine kinase (ATP:Deoxyuridine) | ATP + Deoxyuridine -> ADP + DUMP + H+ | cytosol | 2.7.1.21 | - | -
TMDS: Thymidylate synthase | DUMP + 5,10-Methylenetetrahydrofolate -> 7,8-Dihydrofolate + DTMP | cytosol | 2.1.1.45 | WP_013793316.1 or WP_013793347.1 | -
DTMPK: DTMP kinase | ATP + DTMP <-> ADP + DTDP | cytosol | 2.7.4.9 | WP_013791817.1 | -
NDPK4: Nucleoside-diphosphate kinase (ATP:dTDP) | ATP + DTDP <-> ADP + DTTP | cytosol | 2.7.4.6 | WP_013792385.1 | -
NTPP7: Nucleoside triphosphate pyrophosphorylase (dttp) | DTTP + H2O -> DTMP + H+ + Diphosphate | cytosol | 3.6.1.19 | WP_013790606.1 | -
NTD5: 5'-nucleotidase (dTMP) | DTMP + H2O -> Phosphate + Thymidine | cytosol | 3.1.3.89 | WP_013789503.1 or WP_013792488.1 | -
TMDK1: Thymidine kinase (ATP:thymidine) | ATP + Thymidine -> ADP + DTMP + H+ | cytosol | 2.7.1.21 | - | -
NDPK6: Nucleoside-diphosphate kinase (ATP:dUDP) | ATP + DUDP <-> ADP + DUTP | cytosol | 2.7.4.6 | WP_013792385.1 | -
NTPP3: Nucleoside triphosphate pyrophosphorylase (dctp) | DCTP + H2O -> DCMP + H+ + Diphosphate | cytosol | 3.6.1.65 | WP_013789222.1 or WP_013790606.1 | -
NTD3: 5'-nucleotidase (dCMP) | DCMP + H2O -> Deoxycytidine + Phosphate | cytosol | 3.1.3.89 | WP_013792488.1 | -
DCYTD: Deoxycytidine deaminase | Deoxycytidine + H+ + H2O -> Deoxyuridine + Ammonium | cytosol | 3.5.4.5 | - | -
NTPP4: Nucleoside triphosphate pyrophosphorylase (ctp) | CTP + H2O -> CMP + H+ + Diphosphate | cytosol | 3.6.1.8 | WP_013789222.1 or WP_013790606.1 | -
RNTR3: Ribonucleoside triphosphate reductase  CTP | CTP + Reduced thioredoxin -> DCTP + H2O + Oxidized thioredoxin | cytosol | 1.17.4.2 | WP_013790814.1 | -
RNTR3c: Ribonucleoside-triphosphate reductase (CTP) (flavodoxin) | CTP + Flavodoxin (reduced) - obsolete -> DCTP + H2O + Flavodoxin (oxidized) - obsolete | cytosol | - | - | -
DGUNC: Diguanylate cyclase | 2 GTP -> 2 Diphosphate + Cyclic diguanosine monophosphate | cytosol | - | WP_013789645.1 or WP_013790171.1 or WP_013790870.1 or WP_013791109.1 or WP_013791383.1 or WP_013792065.1 or WP_013792648.1 or WP_013792842.1 or WP_013792957.1 or WP_013793085.1 or WP_013793110.1 or WP_041706485.1 or WP_049792731.1 or WP_049792734.1 or WP_081470774.1 | -
GTPHs: GTP amine hydrolysis (spontaneous) | GTP + H+ + H2O -> Ammonium + XTP | cytosol | - | none (spontaneous) | -
NTPP11: Nucleoside triphosphate pyrophosphorylase (xtp) | H2O + XTP -> H+ + Diphosphate + Xanthosine 5'-phosphate | cytosol | 3.6.1.66 | WP_041705675.1 | -
GUACYC: Guanylate cyclase | GTP -> 3',5'-Cyclic GMP + Diphosphate | cytosol | 4.6.1.2 | WP_013791094.1 | -
PDE4: 3',5'-cyclic-nucleotide phosphodiesterase | 3',5'-Cyclic GMP + H2O -> GMP + H+ | cytosol | 3.1.4.35 | WP_013790750.1 or WP_081470757.1 | -
GK1: Guanylate kinase (GMP:ATP) | ATP + GMP <-> ADP + GDP | cytosol | 2.7.4.8 | WP_013789419.1 | -
NTD9: 5'-nucleotidase (GMP) | GMP + H2O -> Guanosine + Phosphate | cytosol | 3.1.3.5 | WP_013792488.1 | -
GSNK: Guanosine kinase | ATP + Guanosine -> ADP + GMP + H+ | cytosol | 2.7.1.73 | - | -
GUAD: Guanine deaminase | Guanine + H+ + H2O -> Ammonium + Xanthine | cytosol | 3.5.4.3 | WP_013791719.1 | -
GUAPRT: Guanine phosphoribosyltransferase | Guanine + 5-Phospho-alpha-D-ribose 1-diphosphate -> GMP + Diphosphate | cytosol | 2.4.2.8 | WP_013790053.1 | -
LDGUNPD: Linear diguanylate phosphodiesterase | H2O + 5-Phosphoguanylyl(3->5)guanosine -> 2 GMP + H+ | cytosol | - | - | -
NDPK1: Nucleoside-diphosphate kinase (ATP:GDP) | ATP + GDP <-> ADP + GTP | cytosol | 2.7.4.6 | WP_013792385.1 | -
NDPK2: Nucleoside-diphosphate kinase (ATP:UDP) | ATP + UDP <-> ADP + UTP | cytosol | 2.7.4.6 | WP_013792385.1 | -
NTPP8: Nucleoside triphosphate pyrophosphorylase (utp) | H2O + UTP -> H+ + Diphosphate + UMP | cytosol | 3.6.1.8 | WP_013790606.1 | -
RNTR4: Ribonucleoside triphosphate reductase  UTP | Reduced thioredoxin + UTP -> DUTP + H2O + Oxidized thioredoxin | cytosol | 1.17.4.2 | WP_013790814.1 | -
NNATr: Nicotinate-nucleotide adenylyltransferase | ATP + H+ + Nicotinate D-ribonucleotide <-> Deamino-NAD+ + Diphosphate | cytosol | 2.7.7.18 | WP_013789222.1 or WP_013792714.1 or WP_013793075.1 | -
NTD4: 5'-nucleotidase (CMP) | CMP + H2O -> Cytidine + Phosphate | cytosol | 3.1.3.91 | WP_013792488.1 | -
CYTDK1: ATP:cytidine 5'-phosphotransferase | ATP + Cytidine -> ADP + CMP + H+ | cytosol | 2.7.1.48 | - | -
NTD7: 5'-nucleotidase (AMP) | AMP + H2O -> Adenosine + Phosphate | cytosol | 3.1.3.5 | WP_013792488.1 | -
ADA: Adenosine deaminase | Adenosine + H+ + H2O -> Inosine + Ammonium | cytosol | 3.5.4.4 | WP_013792725.1 | -
NTP3: Nucleoside-triphosphatase (GTP) | GTP + H2O -> GDP + H+ + Phosphate | cytosol | 3.6.5.6 | WP_013793192.1 | -
NTPP2: Nucleoside triphosphate pyrophosphorylase (gtp) | GTP + H2O -> GMP + H+ + Diphosphate | cytosol | 3.6.1.8 | WP_013790606.1 or WP_013792639.1 | -
NTPP6: Nucleoside triphosphate pyrophosphorylase (atp) | ATP + H2O -> AMP + H+ + Diphosphate | cytosol | 3.6.1.8 | WP_013790606.1 | -
NTPTP2: Nucleoside triphosphate tripolyhydrolase | GTP + H2O -> Guanosine + Inorganic triphosphate | cytosol | - | WP_013792052.1 | -
RNDR1: Ribonucleoside-diphosphate reductase (ADP) | ADP + Reduced thioredoxin -> DADP + H2O + Oxidized thioredoxin | cytosol | 1.17.4.1 | WP_013789608.1 or (WP_013790885.1 and WP_013790886.1) | -
DADK: Deoxyadenylate kinase | ATP + DAMP <-> ADP + DADP | cytosol | 2.7.4.3 | WP_013790274.1 or WP_013793032.1 | -
NDPK8: Nucleoside-diphosphate kinase (ATP:dADP) | ATP + DADP <-> ADP + DATP | cytosol | 2.7.4.6 | WP_013792385.1 | -
NTPP5: Nucleoside triphosphate pyrophosphorylase (datp) | DATP + H2O -> DAMP + H+ + Diphosphate | cytosol | 3.6.1.19 | WP_013790606.1 | -
NTD6: 5'-nucleotidase (dAMP) | DAMP + H2O -> Deoxyadenosine + Phosphate | cytosol | 3.1.3.89 | WP_013792488.1 | -
RNDR2: Ribonucleoside-diphosphate reductase (GDP) | GDP + Reduced thioredoxin -> DGDP + H2O + Oxidized thioredoxin | cytosol | 1.17.4.1 | WP_013789608.1 or (WP_013790885.1 and WP_013790886.1) | -
DGK1: Deoxyguanylate kinase (dGMP:ATP) | ATP + DGMP <-> ADP + DGDP | cytosol | 2.7.4.8 | WP_013789419.1 | -
NDPK5: Nucleoside-diphosphate kinase (ATP:dGDP) | ATP + DGDP <-> ADP + DGTP | cytosol | 2.7.4.6 | WP_013792385.1 | -
NTPP1: Nucleoside triphosphate pyrophosphorylase (dgtp) | DGTP + H2O -> DGMP + H+ + Diphosphate | cytosol | 3.6.1.19 | WP_013790606.1 or WP_013792639.1 | -
NTD8: 5'-nucleotidase (dGMP) | DGMP + H2O -> Deoxyguanosine + Phosphate | cytosol | 3.1.3.89 | WP_013792488.1 | -
NTPTP1: Nucleoside triphosphate tripolyhydrolase | DGTP + H2O -> Deoxyguanosine + Inorganic triphosphate | cytosol | 3.1.5.1 | WP_013790962.1 or WP_013792052.1 | -
RNDR4: Ribonucleoside-diphosphate reductase (UDP) | Reduced thioredoxin + UDP -> DUDP + H2O + Oxidized thioredoxin | cytosol | 1.17.4.1 | WP_013789608.1 or (WP_013790885.1 and WP_013790886.1) | -
RNTR1: Ribonucleoside triphosphate reductase  ATP | ATP + Reduced thioredoxin -> DATP + H2O + Oxidized thioredoxin | cytosol | 1.17.4.2 | WP_013790814.1 | -
RNTR2: Ribonucleoside triphosphate reductase  GTP | GTP + Reduced thioredoxin -> DGTP + H2O + Oxidized thioredoxin | cytosol | 1.17.4.2 | WP_013790814.1 | -

Genes: WP_013792725.1, WP_013790274.1, WP_013789512.1, WP_013790371.1, WP_013791094.1, WP_013793501.1, WP_013793076.1, WP_013793147.1, WP_013793234.1, WP_013791969.1, WP_013789901.1, WP_013793027.1, WP_013790671.1, WP_041705817.1, WP_041706328.1, WP_013793032.1, WP_013792448.1, WP_013789419.1, WP_013789645.1, WP_013790171.1, WP_013790870.1, WP_013791109.1, WP_013791383.1, WP_013792065.1, WP_013792648.1, WP_013792842.1, WP_013792957.1, WP_013793085.1, WP_013793110.1, WP_041706485.1, WP_049792731.1, WP_049792734.1, WP_081470774.1, WP_013791817.1, WP_013793379.1, WP_013791719.1, WP_013790053.1, WP_013792575.1, WP_013792385.1, WP_013789222.1, WP_013792714.1, WP_013793075.1, WP_013789503.1, WP_013792488.1, WP_013793192.1, WP_013790606.1, WP_013792639.1, WP_041705675.1, WP_013790962.1, WP_013792052.1, WP_013790488.1, WP_013790750.1, WP_081470757.1, WP_013789608.1, WP_013790885.1, WP_013790886.1, WP_013790814.1, WP_013793316.1, WP_013793347.1, WP_013792516.1, WP_013789442.1, WP_013790052.1, WP_013789825.1